Pathway: Motor proteins - Corylus avellana (European hazelnut)
KEGG pathway cave04814
Organism: Corylus avellana (European hazelnut) (Eukaryotes > Plants > Eudicots > Birch family)
Genes are placed on KEGG's reference pathway by orthology. The organism may not use every step.
Class: Cellular Processes > Cell motility

Genes
- 132175961: uncharacterized protein LOC132175961 [K10418]
- 132176443: dynein light chain 1, cytoplasmic-like [K10418]
- 132188249: dynein light chain 1, cytoplasmic [K10418]
- 132165308: dynein light chain 1, cytoplasmic-like [K10418]
- 132178606: uncharacterized protein LOC132178606 isoform X1 [K10418]
- 132166411: uncharacterized protein LOC132166411 [K10418]
- 132181195: uncharacterized protein LOC132181195 [K10418]
- 132186646: uncharacterized protein LOC132186646 [K10418]
- CPA (132170755): F-actin-capping protein subunit alpha [K10364]
- CPB (132184181): probable F-actin-capping protein subunit beta [K10365]
- TUA5 (132163729): tubulin alpha-3 chain [K07374]
- TUA2 (132177735): tubulin alpha chain [K07374]
- 132180921: tubulin alpha chain-like [K07374]
- 132192162: tubulin alpha-3 chain-like [K07374]
- 132182185: tubulin alpha chain-like [K07374]
- 132183913: tubulin alpha chain-like [K07374]
- TUB7 (132163299): tubulin beta-2 chain [K07375]
- 132163329: tubulin beta-5 chain [K07375]
- 132175647: tubulin beta chain-like [K07375]
- TUB5 (132189165): tubulin beta-1 chain [K07375]
- 132168652: tubulin beta chain [K07375]
- 132192265: tubulin beta-5 chain-like [K07375]
- 132173734: tubulin beta-8 chain [K07375]
- 132185397: tubulin beta-1 chain-like [K07375]
- 132162031: tubulin beta chain-like [K07375]
- 132187556: tubulin gamma-1 chain [K10389]
- ARK2 (132188264): kinesin-like protein KIN-UB isoform X1 [K10396; EC 5.6.1.3]
- 132163975: kinesin-like protein KIN-5D [K10398]
- 132191875: kinesin-like protein KIN-5B [K10398]
- 132192229: kinesin-like protein KIN-5C [K10398]
- 132176304: kinesin-like protein KIN-7E isoform X1 [K11498]
- 132189083: kinesin-like protein KIN-7I isoform X1 [K11498]
- TES (132165665): kinesin-like protein KIN-7B [K11498]
- ZCF125 (132189931): kinesin-like protein KIN-7N [K11498]
- 132170790: kinesin-like protein KIN-7H [K11498]
- 132170880: LOW QUALITY PROTEIN: kinesin-like protein KIN-7F [K11498]
- 132183347: kinesin-like protein KIN-7D, mitochondrial [K11498]
- HIK (132183778): kinesin-like protein NACK1 [K11498]
- 132184780: kinesin-like protein KIN-7C, mitochondrial isoform X1 [K11498]
- 132161669: kinesin-like protein KIN-7O [K11498]
- 132161894: kinesin-like protein KIN-7K, chloroplastic [K11498]
- 132173099: kinesin-like protein KIN-8B [K26157]
- 132184417: kinesin-like protein KIN-8A [K26157]
- 132191541: kinesin-like protein KIN-10C [K10403]
- 132192010: kinesin-like protein KIN-10B [K10403]
- POK1 (132163326): kinesin-like protein KIN-12C isoform X1 [K10400]
- 132163432: kinesin-like protein KIN-12E [K10400]
- 132176341: kinesin-like protein KIN-12F [K10400]
- KINESIN-12B (132178939): kinesin-like protein KIN-12B isoform X1 [K10400]
- POK2 (132184542): kinesin-like protein KIN-12F isoform X1 [K10400]
- 132165623: kinesin-like protein KIN-13B [K10393]
- 132177860: kinesin-like protein KIN-13A [K10393]
- 132186107: kinesin-like protein KIN-13B isoform X1 [K10393]
- XIJ (132165251): myosin-16 [K10357]
- 132177685: myosin-8-like [K10357]
- 132165739: myosin-6-like isoform X1 [K10357]
- 132166074: myosin-17-like [K10357]
- XIC (132168764): myosin-9 isoform X1 [K10357]
- XIF (132180582): myosin-12 isoform X1 [K10357]
- ATM2 (132173693): myosin-2 [K10357]
- XI-I (132184894): myosin-15 [K10357]
- 132186037: myosin-17-like isoform X1 [K10357]
- 132166765: actin-7 [K10355]
- 132163366: actin-1-like [K10355]
- 132176880: actin-7-like [K10355]
- 132188637: actin [K10355]
- 132165403: actin-100-like [K10355]
- 132191492: actin-1-like [K10355]
- 132161786: actin [K10355]
